Glyoxylate and dicarboxylate metabolism - Massilia antarctica
KEGG pathway manc00630
Organism: Massilia antarctica (Prokaryotes > Bacteria > Betaproteobacteria > Massilia)
Genes are placed on KEGG's reference pathway by orthology. The organism may not use every step.
Class: Metabolism > Carbohydrate metabolism

Glyoxylate cycle (module M00012, complete in this genome)
(1) Acetyl-CoA + Oxaloacetate <=> Citrate. Citrate + CoA <=> Acetyl-CoA + H2O + Oxaloacetate (R00351, EC 2.3.3.1, 2.3.3.5). Catalysed by citrate synthase: IV454_31405; 2-methylcitrate synthase: prpC (IV454_17200).
(2) Citrate <=> cis-Aconitate. Citrate <=> cis-Aconitate + H2O (R01325, EC 4.2.1.3). Catalysed by aconitate hydratase A / 2-methylisocitrate dehydratase: acnA (IV454_31455).
(3) cis-Aconitate <=> Isocitrate. Isocitrate <=> cis-Aconitate + H2O (R01900, EC 4.2.1.3). Catalysed by aconitate hydratase A / 2-methylisocitrate dehydratase: acnA.
(4) Isocitrate => Glyoxylate. Isocitrate <=> Succinate + Glyoxylate (R00479, EC 4.1.3.1). Catalysed by isocitrate/methylisocitrate lyase: aceA (IV454_18365).
(5) Acetyl-CoA + Glyoxylate => (S)-Malate. Reaction R00472 or R00473 then R10612. No gene is listed for this step.
(6) (S)-Malate <=> Oxaloacetate. (S)-Malate + NAD+ <=> Oxaloacetate + NADH + H+ (R00342, EC 1.1.1.37). Catalysed by malate dehydrogenase: IV454_31440.

Photorespiration (module M00532, partly present)
(1) D-Ribulose 1,5-bisphosphate => 2-Phosphoglycolate + 3-Phospho-D-glycerate. Reaction R03140. No gene is listed for this step.
(2) 2-Phosphoglycolate => Glycolate. 2-Phosphoglycolate + H2O <=> Glycolate + Orthophosphate (R01334, EC 3.1.3.18). Catalysed by phosphoglycolate phosphatase: IV454_01015, IV454_04600, IV454_12190.
(3) Glycolate + Oxygen <=> Glyoxylate + Hydrogen peroxide (R00475, EC 1.1.3.15). Catalysed by glycolate dehydrogenase FAD-linked subunit: IV454_13540; glycolate dehydrogenase FAD-binding subunit: glcE (IV454_13545); glycolate dehydrogenase iron-sulfur subunit: glcF (IV454_13550).
(4) Hydrogen peroxide => Oxygen. 2 Hydrogen peroxide <=> Oxygen + 2 H2O (R00009, EC 1.11.1.6). Catalysed by catalase: IV454_02120, IV454_02545, IV454_23625, IV454_25565.
(5) From the product of step 3: Glyoxylate + L-Glutamate => 2-Oxoglutarate + Glycine. Glycine + 2-Oxoglutarate <=> Glyoxylate + L-Glutamate (R00372, EC 2.6.1.44, 2.6.1.-). Catalysed by alanine-glyoxylate transaminase / serine-glyoxylate transaminase / serine-pyruvate transaminase: IV454_06410; 2-aminoadipate transaminase: IV454_30185.
* Alternative to step 5: Glyoxylate => Glycine. L-Alanine + Glyoxylate <=> Pyruvate + Glycine (R00369, EC 2.6.1.44, 2.6.1.-). Catalysed by alanine-glyoxylate transaminase / serine-glyoxylate transaminase / serine-pyruvate transaminase: IV454_06410; 2-aminoadipate transaminase: IV454_30185.
(6) Glycine => L-Serine. 5,10-Methylenetetrahydrofolate + Glycine + H2O <=> Tetrahydrofolate + L-Serine (R00945, EC 2.1.2.1). Catalysed by glycine hydroxymethyltransferase: IV454_30130.
(7) L-Serine + Glyoxylate <=> Hydroxypyruvate + Glycine (R00588, EC 2.6.1.45). Catalysed by alanine-glyoxylate transaminase / serine-glyoxylate transaminase / serine-pyruvate transaminase: IV454_06410.
(8) Hydroxypyruvate => D-Glycerate. D-Glycerate + NAD+ <=> Hydroxypyruvate + NADH + H+ (R01388, EC 1.1.1.29). Catalysed by glycerate dehydrogenase: IV454_25625.
(9) D-Glycerate => 3-Phospho-D-glycerate. Reaction R01514. No gene is listed for this step.
(10) From the product of step 7: Glycine => Ammonia. Glycine + Tetrahydrofolate + NAD+ <=> 5,10-Methylenetetrahydrofolate + Ammonia + CO2 + NADH + H+ (R01221, EC 1.4.1.27). Catalysed by glycine cleavage system P protein (glycine dehydrogenase): gcvP (IV454_26925); dihydrolipoyl dehydrogenase: lpdA (IV454_01625), IV454_06790, lpdA (IV454_31310); glycine cleavage system T protein (aminomethyltransferase): gcvT (IV454_26915); glycine cleavage system H protein: gcvH (IV454_26920).

Further reactions
* Acetyl-CoA => Acetoacetyl-CoA. 2 Acetyl-CoA <=> CoA + Acetoacetyl-CoA (R00238, EC 2.3.1.9). Catalysed by acetyl-CoA C-acetyltransferase: IV454_07075, IV454_08620.
* Acetoacetyl-CoA => (R)-3-Hydroxybutanoyl-CoA. (R)-3-Hydroxybutanoyl-CoA + NADP+ <=> Acetoacetyl-CoA + NADPH + H+ (R01977, EC 1.1.1.36). Catalysed by acetoacetyl-CoA reductase: phbB (IV454_08625), phbB (IV454_29445).
* Formate <=> CO2. Formate + NAD+ <=> H+ + CO2 + NADH (R00519, EC 1.17.1.9). Catalysed by formate dehydrogenase major subunit: fdhF (IV454_02275); formate dehydrogenase beta subunit: IV454_02280.
* Glycolate => Glyoxylate. Glycolate + Acceptor <=> Glyoxylate + Reduced acceptor (R00476, EC 1.1.99.14). Catalysed by glycolate dehydrogenase FAD-linked subunit: IV454_13540; glycolate dehydrogenase FAD-binding subunit: glcE; glycolate dehydrogenase iron-sulfur subunit: glcF.
* Glycolate <=> Glyoxylate. Glycolate + NAD+ <=> Glyoxylate + NADH + H+ (R00717, EC 1.1.1.29). Catalysed by glycerate dehydrogenase: IV454_25625.
* L-Glutamate => L-Glutamine. ATP + L-Glutamate + Ammonia <=> ADP + Orthophosphate + L-Glutamine (R00253, EC 6.3.1.2). Catalysed by glutamine synthetase: IV454_04640, IV454_28145.
* Hydroxypyruvate <=> 2-Hydroxy-3-oxopropanoate (R01394, EC 5.3.1.22). Catalysed by hydroxypyruvate isomerase: hyi (IV454_29425).
* D-Glycerate <=> 2-Hydroxy-3-oxopropanoate. D-Glycerate + NAD+ <=> 2-Hydroxy-3-oxopropanoate + NADH + H+ (R01745, EC 1.1.1.60). Catalysed by 2-hydroxy-3-oxopropionate reductase: IV454_05875.
* D-Glycerate <=> 2-Hydroxy-3-oxopropanoate. D-Glycerate + NADP+ <=> 2-Hydroxy-3-oxopropanoate + NADPH + H+ (R01747, EC 1.1.1.60). Catalysed by 2-hydroxy-3-oxopropionate reductase: IV454_05875.
* D-Glycerate => 2-Phospho-D-glycerate. D-Glycerate + ATP <=> 2-Phospho-D-glycerate + ADP (R08572, EC 2.7.1.165). Catalysed by glycerate 2-kinase: IV454_06625.
* Acetate => Acetyl-CoA. ATP + Acetate + CoA <=> AMP + Diphosphate + Acetyl-CoA (R00235, EC 6.2.1.1). Catalysed by acetyl-CoA synthetase: acs (IV454_15195).
* 4-Hydroxy-2-oxoglutarate <=> Pyruvate + Glyoxylate (R00470, EC 4.1.3.42). Catalysed by 2-dehydro-3-deoxyphosphogluconate aldolase / (4S)-4-hydroxy-2-oxoglutarate aldolase: eda (IV454_15490).
* N-Formylderivatives => Formate. N-Formyl-L-glutamate + H2O <=> Formate + L-Glutamate (R00525, EC 3.5.1.68). Catalysed by N-formylglutamate deformylase: hutG (IV454_03940).
* N-Formylderivatives => Formate. 10-Formyltetrahydrofolate + H2O <=> Formate + Tetrahydrofolate (R00944, EC 3.5.1.10). Catalysed by formyltetrahydrofolate deformylase: purU (IV454_29130).

Other genes on the map
* IV454_22850: malate synthase
* IV454_07350: glyoxylate/hydroxypyruvate reductase

Modules complete in this genome
* Glyoxylate cycle (M00012)
* Glycine cleavage system (M00621)
